Organism: Lotus japonicus
Source: MapMan bin assignment (PLAZA 5.0)

Genes assigned to this bin (2):
- Lj3g0012221
- LjContig00141g0028139

MapMan bin: Protein modification > lipidation > glycophosphatidylinositol (GPI) anchor addition > GPI pre-assembly > mannosyltransferase-II (PIG-V)
Identifier: 18.3.4.1.4
Parent bin: Protein modification > lipidation > glycophosphatidylinositol (GPI) anchor addition > GPI pre-assembly
